One subsystem of EMBL GEMs Halodesulfovibrio aestuarii DSM 10141, a genome-scale metabolic model of Halodesulfovibrio aestuarii DSM 10141: 27 reactions and 13 genes.
The model file names no subsystems; reactions are grouped by the subsystem or pathway that their identifiers have in BiGG, VMH, KEGG or MetaCyc, so a group may be only a fragment of its pathway.

1. D-alanine-D-alanine dipeptidase, EC 3.4.13.22
   D-Alanyl-D-alanine + H2O → 2 D-Alanine  (cytosol)
   Genes: WP_020000301.1

2. Murein D,D-endopeptidase (murein4px4px4p) (periplasm)
   H2O + Three disacharide linked murein units (tetrapeptide crosslinked tetrapeptide (A2pm->D-ala) & tetrapeptide corsslinked tetrapeptide (A2pm->D-ala)) (middle of chain) → Three disacharide linked murein units (tetrapeptide crosslinked tetrapeptide (A2pm->D-ala), one uncrosslinked tetrapaptide) (middle of chain)  (periplasm)

3. Murein lytic transglycosylase (murein4px4p4p) (periplasm)
   Three disacharide linked murein units (tetrapeptide crosslinked tetrapeptide (A2pm->D-ala), one uncrosslinked tetrapaptide) (middle of chain) → N-Acetyl-D-glucosamine(anhydrous)N-Acetylmuramyl-tetrapeptide + Two disacharide linked murein units, tetrapeptide corsslinked tetrapeptide (A2pm->D-ala) (middle of chain)  (periplasm)
   Genes: WP_019999381.1 or WP_027362015.1 or WP_051177041.1

4. N-Acetyl-D-glucosamine(anhydrous)N-Acetylmuramyl-tetrapeptide amidase (periplasm)
   N-Acetyl-D-glucosamine(anhydrous)N-Acetylmuramyl-tetrapeptide + H2O → L-alanine-D-glutamate-meso-2,6-diaminoheptanedioate-D-alanine + N-Acetyl-D-glucosamine(anhydrous)N-Acetylmuramic acid  (periplasm)
   Genes: WP_027361830.1

5. Tetrapeptide (LalaDgluMdapDala) transport via ABC system (periplasm)
   ATP [cytosol] + H2O [cytosol] + L-alanine-D-glutamate-meso-2,6-diaminoheptanedioate-D-alanine [periplasm] → L-alanine-D-glutamate-meso-2,6-diaminoheptanedioate-D-alanine [cytosol] + ADP [cytosol] + H+ [cytosol] + Phosphate [cytosol]

6. Tetrapeptide L,D-carboxypeptidase
   L-alanine-D-glutamate-meso-2,6-diaminoheptanedioate-D-alanine + H2O → L-alanine-D-glutamate-meso-2,6-diaminoheptanedioate + D-Alanine  (cytosol)

7. L-alanyl-gamma-D-glutamyl-meso-diaminopimelate hydrolase
   L-alanine-D-glutamate-meso-2,6-diaminoheptanedioate + H2O → Meso-2,6-Diaminoheptanedioate + L-alanine-D-glutamate  (cytosol)

8. L-alanyl-gamma-glutamate epimerase, EC 5.1.1.20
   L-alanine-D-glutamate ⇌ L-alanine-L-glutamate  (cytosol)
   Genes: WP_027361346.1

9. L-alanyl-gamma-L-glutamate peptidase, EC 3.4.13.18
   L-alanine-L-glutamate + H2O → L-Alanine + L-Glutamate  (cytosol)

10. GlcNAc-anhMurNAc transport in via proton symport (periplasm)
   N-Acetyl-D-glucosamine(anhydrous)N-Acetylmuramic acid [periplasm] + H+ [periplasm] → N-Acetyl-D-glucosamine(anhydrous)N-Acetylmuramic acid [cytosol] + H+ [cytosol]

11. N-Acetyl-D-glucosamine(anhydrous)N-Acetylmuramyl beta -1,4-N-acetylglucosaminidase
   N-Acetyl-D-glucosamine(anhydrous)N-Acetylmuramic acid + H2O → N-Acetyl-D-glucosamine + 1,6-anhydrous-N-Acetylmuramate  (cytosol)
   Genes: WP_027361073.1

12. N-acetylglucosamine kinase, EC 2.7.1.59
   N-Acetyl-D-glucosamine + ATP → N-Acetyl-D-glucosamine 6-phosphate + ADP + H+  (cytosol)

13. 1,6-anhydrous-N-Acetylmuramate kinase
   1,6-anhydrous-N-Acetylmuramate + ATP + H2O → N-acetylmuramate 6-phosphate + ADP + H+  (cytosol)

14. GlcNAc-anhMurNAc tetrapeptide transport in via proton symport (periplasm)
   N-Acetyl-D-glucosamine(anhydrous)N-Acetylmuramyl-tetrapeptide [periplasm] + H+ [periplasm] → N-Acetyl-D-glucosamine(anhydrous)N-Acetylmuramyl-tetrapeptide [cytosol] + H+ [cytosol]

15. N-Acetyl-D-glucosamine(anhydrous)N-Acetylmuramyl-tetrapeptide amidase
   N-Acetyl-D-glucosamine(anhydrous)N-Acetylmuramyl-tetrapeptide + H2O → L-alanine-D-glutamate-meso-2,6-diaminoheptanedioate-D-alanine + N-Acetyl-D-glucosamine(anhydrous)N-Acetylmuramic acid  (cytosol)
   Genes: WP_027361830.1

16. N-Acetyl-D-glucosamine(anhydrous)N-Acetylmuramyl-tetrapeptide beta -1,4-N-acetylglucosaminidase
   N-Acetyl-D-glucosamine(anhydrous)N-Acetylmuramyl-tetrapeptide + H2O → N-Acetyl-D-glucosamine + 1,6-anhydrous-N-Acetylmuramyl-tetrapeptide  (cytosol)
   Genes: WP_027361073.1

17. Anhydrous-N-Acetylmuramyl-tetrapeptide amidase
   1,6-anhydrous-N-Acetylmuramyl-tetrapeptide + H2O → L-alanine-D-glutamate-meso-2,6-diaminoheptanedioate-D-alanine + 1,6-anhydrous-N-Acetylmuramate  (cytosol)
   Genes: WP_027361830.1

18. Murein D,D-endopeptidase (murein4px4p) (periplasm)
   H2O + Two disacharide linked murein units, tetrapeptide corsslinked tetrapeptide (A2pm->D-ala) (middle of chain) → Two linked disacharide tetrapeptide murein units (uncrosslinked, middle of chain)  (periplasm)

19. Murein lytic transglycosylase (murein4p4p) (periplasm)
   Two linked disacharide tetrapeptide murein units (uncrosslinked, middle of chain) → 2 N-Acetyl-D-glucosamine(anhydrous)N-Acetylmuramyl-tetrapeptide  (periplasm)
   Genes: WP_019999381.1 or WP_027362015.1 or WP_051177041.1

20. Murein L,D-endopeptidase (murein3px3p) (periplasm)
   H2O + Two disacharide linked murein units, tripeptide crosslinked tripeptide (A2pm->A2pm) (middle of chain) → Two linked disacharide tripeptide murein units (uncrosslinked, middle of chain)  (periplasm)
   Genes: WP_020001032.1 or WP_020001491.1 or WP_027361952.1 or WP_051176897.1 or WP_051177181.1 or WP_081662922.1

21. Murein lytic transglycosylase (murein3p3p) (periplasm)
   Two linked disacharide tripeptide murein units (uncrosslinked, middle of chain) → 2 N-Acetyl-D-glucosamine(anhydrous)N-Acetylmuramyl-tripeptide  (periplasm)
   Genes: WP_019999381.1 or WP_027362015.1 or WP_051177041.1

22. GlcNAc-anhMurNAc tripeptide transport in via proton symport (periplasm)
   N-Acetyl-D-glucosamine(anhydrous)N-Acetylmuramyl-tripeptide [periplasm] + H+ [periplasm] → N-Acetyl-D-glucosamine(anhydrous)N-Acetylmuramyl-tripeptide [cytosol] + H+ [cytosol]

23. N-Acetyl-D-glucosamine(anhydrous)N-Acetylmuramyl-tripeptide amidase
   N-Acetyl-D-glucosamine(anhydrous)N-Acetylmuramyl-tripeptide + H2O → L-alanine-D-glutamate-meso-2,6-diaminoheptanedioate + N-Acetyl-D-glucosamine(anhydrous)N-Acetylmuramic acid  (cytosol)
   Genes: WP_027361830.1

24. N-Acetyl-D-glucosamine(anhydrous)N-Acetylmuramyl-tripeptide beta -1,4-N-acetylglucosaminidase
   N-Acetyl-D-glucosamine(anhydrous)N-Acetylmuramyl-tripeptide + H2O → N-Acetyl-D-glucosamine + 1,6-anhydrous-N-Acetylmuramyl-tripeptide  (cytosol)
   Genes: WP_027361073.1

25. Anhydrous-N-Acetylmuramyl-tripeptide amidase
   1,6-anhydrous-N-Acetylmuramyl-tripeptide + H2O → L-alanine-D-glutamate-meso-2,6-diaminoheptanedioate + 1,6-anhydrous-N-Acetylmuramate  (cytosol)
   Genes: WP_027361830.1

26. Murein L,D-endopeptidase (murein5px3p) (periplasm)
   H2O + Two disacharide linked murein units, pentapeptide corsslinked tripeptide (A2pm->A2pm) (middle of chain) → Two linked disacharide pentapeptide and tripeptide murein units (uncrosslinked, middle of chain)  (periplasm)
   Genes: WP_020001032.1 or WP_020001491.1 or WP_027361952.1 or WP_051176897.1 or WP_051177181.1 or WP_081662922.1

27. Murein lytic transglycosylase (murein4p3p) (periplasm)
   Two linked disacharide tetrapeptide and tripeptide murein units (uncrosslinked, middle of chain) → N-Acetyl-D-glucosamine(anhydrous)N-Acetylmuramyl-tripeptide + N-Acetyl-D-glucosamine(anhydrous)N-Acetylmuramyl-tetrapeptide  (periplasm)
   Genes: WP_019999381.1 or WP_027362015.1 or WP_051177041.1

Subsystem: Murein Recycling